Urate degradation in Antrihabitans stalactiti

Class: Purine metabolism. Proteins placed by automatic annotation (unreviewed entries).

Sub-pathway: (S)-allantoin from urate
Step 1 of 3: factor independent urate hydroxylase (EC 1.7.3.3). Genes: pucL (FGL95_20750, A0A848KGR2)
  urate + O2 + H2O = 5-hydroxyisourate + H2O2 [RHEA:21368]
